Organism: Phyllostachys edulis
Source: MapMan bin assignment (PLAZA 5.0)

Genes assigned to this bin (5):
PH02Gene10735, PH02Gene28709, PH02Gene39349, PH02Gene39350, PH02Gene46690

MapMan bin: RNA processing > RNA 5'-end capping > CBP80-CBP20 mRNA Cap-Binding complex (CBC) > component CBP80
Identifier: 16.1.3.1
Parent bin: RNA processing > RNA 5'-end capping > CBP80-CBP20 mRNA Cap-Binding complex (CBC)
